Pathway: Galactose metabolism - Aneurinibacillus thermoaerophilus
KEGG pathway athe00052
Organism: Aneurinibacillus thermoaerophilus (Prokaryotes > Bacteria > Bacilli > Aneurinibacillus)
Genes are placed on KEGG's reference pathway by orthology. The organism may not use every step.
Class: Metabolism > Carbohydrate metabolism

## Reactions
UDP-alpha-D-galactose <=> UDP-glucose. UDP-glucose <=> UDP-alpha-D-galactose (R00291, EC 5.1.3.2). Catalysed by UDP-glucose 4-epimerase: K3F53_15195.
D-Tagatose 6-phosphate <=> D-Tagatose 1,6-bisphosphate. D-Tagatose 6-phosphate + ATP <=> D-Tagatose 1,6-bisphosphate + ADP (R03236, EC 2.7.1.11). Catalysed by 6-phosphofructokinase 1: pfkA (K3F53_05605).
D-Tagatose 6-phosphate <=> D-Tagatose 1,6-bisphosphate. CTP + D-Tagatose 6-phosphate <=> CDP + D-Tagatose 1,6-bisphosphate (R03237, EC 2.7.1.11). Catalysed by 6-phosphofructokinase 1: pfkA.
D-Tagatose 6-phosphate <=> D-Tagatose 1,6-bisphosphate. UTP + D-Tagatose 6-phosphate <=> UDP + D-Tagatose 1,6-bisphosphate (R03238, EC 2.7.1.11). Catalysed by 6-phosphofructokinase 1: pfkA.
D-Tagatose 6-phosphate <=> D-Tagatose 1,6-bisphosphate. ITP + D-Tagatose 6-phosphate <=> IDP + D-Tagatose 1,6-bisphosphate (R03239, EC 2.7.1.11). Catalysed by 6-phosphofructokinase 1: pfkA.
D-Glucose 1-phosphate <=> alpha-D-Glucose 6-phosphate (R00959, EC 5.4.2.2). Catalysed by phosphoglucomutase: K3F53_05615; phosphomannomutase / phosphoglucomutase: K3F53_08235.
